beta-Lactam resistance - Herminiimonas arsenicoxydans
KEGG pathway har01501
Organism: Herminiimonas arsenicoxydans (Prokaryotes > Bacteria > Betaproteobacteria > Herminiimonas)
The steps and any description are KEGG's general ones. This genome's genes are matched to them by orthology.
Class: Human Diseases > Drug resistance: antimicrobial

The beta-lactam antibiotics are the most widely used group of antibiotics, which exert their effect by interfering with the structural crosslinking of peptidoglycans in bacterial cell walls. Over the past decades, a rapid increase in the number of beta-lactam-resistant clinical isolates is observed. Bacterial resistance to beta-lactam antibiotics can be achieved by any of the following strategies: producing inactivating enzymes called beta-lactamases, altering the beta-lactam targets of penicillin-binding proteins (PBPs), reducing transport of beta-lactams into the periplasmic space via changes in porins, and using the mechanisms for exclusion of beta-lactams by way of efflux pumps. Resistance may result from intrinsic properties of organisms, through gene mutations, and through plasmid- and transposon-specified genes.

[Interactions and regulation (reference wiring, genes placed by orthology)]
- blaA inhibits beta-Lactam antibiotics.
- beta-Lactam antibiotics inhibits mrcA1/mrcA2, HEAR0171 [mrdA], HEAR2817 [ftsI] and the complex of acrB1/acrB2 + acrA1/acrA2 + oprM3 group (oprM3, oprM1, oprM2, HEAR2710 [tolC]).
- beta-Lactam antibiotics indirectly activates HEAR0154 [ampG].
- HEAR0154 [ampG] indirectly activates nagZ.

[Genes]
- HEAR0154: putative Permease of the major facilitator superfamily [K08218]
- nagZ (HEAR2058): Beta-hexosaminidase (N-acetyl-beta-glucosaminidase) (Beta-N-acetylhexosaminidase) [K01207; EC 3.2.1.52]
- blaA (HEAR0606): class A beta-lactamase precursor (Penicillinase) [K17836; EC 3.5.2.6]
- acrA1 (HEAR2381): Acriflavine resistance protein A [K03585]
- acrA2 (HEAR2713): Acriflavine resistance protein A [K03585]
- acrB1 (HEAR2382): Acriflavine resistance protein B [K18138]
- acrB2 (HEAR2714): Acriflavine resistance protein B [K18138]
- oprM3 (HEAR2715): Outer membrane protein oprM [K18139]
- oprM1 (HEAR2383): Outer membrane protein oprM [K18139]
- oprM2 (HEAR2593): Outer membrane protein oprM [K18139]
- HEAR2710: Putative type I secretion outer membrane efflux TolC protein [K12340]
- mrcA1 (HEAR1632): Penicillin-binding protein 1A (PBP-1a) (PBP1a) [Includes: Penicillin-insensitive transglycosylase (Peptidoglycan TGase); Penicillin-sensitive transpeptidase (DD-transpeptidase)] [K05366; EC 2.4.99.28, 3.4.16.4]
- mrcA2 (HEAR3126): Penicillin-binding protein 1A (PBP-1a) (PBP1a) [Includes: Penicillin-insensitive transglycosylase (Peptidoglycan TGase); Penicillin-sensitive transpeptidase (DD-transpeptidase)] [K05366; EC 2.4.99.28, 3.4.16.4]
- HEAR0171: Putative Penicillin-binding protein 2 (PBP-2) (MrdA) [K05515; EC 3.4.16.4]
- HEAR2817: Peptidoglycan glycosyltransferase [K03587; EC 3.4.16.4]
